Aromatic Compound degradation in Mycobacterium moriokaense CIP105393
Subsystem of EMBL GEMs Mycobacterium moriokaense CIP105393, a genome-scale metabolic model of Mycobacterium moriokaense CIP105393. It holds 12 reactions and 10 genes.
The model file names no subsystems; reactions are grouped by the subsystem or pathway that their identifiers have in BiGG, VMH, KEGG or MetaCyc, so a group may be only a fragment of its pathway.

1. 4-hydroxybenzoate--coenzyme A ligase, EC 6.2.1.27
   4-Hydroxybenzoate + ATP + Coenzyme A -> AMP + Diphosphate + 4 hydroxybenoyl CoA  (cytosol)
   Genes: WP_083151984.1

2. Succinyl:4-hydroxybenzoate CoA transferase
   4-Hydroxybenzoate + Succinyl-CoA <-> Succinate + 4 hydroxybenoyl CoA  (cytosol)
   Genes: WP_083154897.1

3. Benzylsuccinate CoA-transferase, EC 2.8.3.15
   Succinyl-CoA + Benzylsuccinate <-> Succinate + Benzylsuccinyl-CoA  (cytosol)
   Genes: WP_083156747.1 and WP_083156801.1

4. Succinyl:benzoate CoA transferase
   4 H+ + Succinyl-CoA + Benzoate <-> Succinate + Benzoyl-CoA  (cytosol)
   Genes: WP_083154897.1

5. Benzoylsuccinyl-CoA thiolase
   Coenzyme A + 4 H+ + O-Succinylbenzoyl-CoA <-> Succinyl-CoA + Benzoyl-CoA  (cytosol)
   Genes: WP_083148901.1 and WP_083157083.1

6. Benzyl alcohol dehydrogenase, EC 1.1.1.90
   Nicotinamide adenine dinucleotide + Benzyl alcohol <-> H+ + Nicotinamide adenine dinucleotide - reduced + Benzaldehyde  (cytosol)
   Genes: WP_083149463.1 or WP_083149777.1

7. Benzaldehyde dehydrogenase, EC 1.2.1.29
   H2O + Nicotinamide adenine dinucleotide + Benzaldehyde -> 2 H+ + Nicotinamide adenine dinucleotide - reduced + Benzoate  (cytosol)

8. Benzoate CoA ligase, EC 6.2.1.25
   ATP + Coenzyme A + 4 H+ + Benzoate -> AMP + Diphosphate + Benzoyl-CoA  (cytosol)
   Genes: WP_083151984.1

9. Benzylsuccinyl-CoA dehydrogenase
   Flavin adenine dinucleotide reduced + E-Phenylitaconyl-CoA -> Flavin adenine dinucleotide oxidized + Benzylsuccinyl-CoA  (cytosol)
   Genes: WP_083154711.1

10. Benzylsuccinate synthase, EC 4.1.99.11
   Fumarate + Toluene <-> Benzylsuccinate  (cytosol)

11. Phenylitaconyl-CoA hydratase, EC 4.2.1.-
   H2O + E-Phenylitaconyl-CoA <-> (Hydroxymethylphenyl)succinyl-CoA  (cytosol)
   Genes: WP_083150272.1

12. 2-[hydroxy(phenyl)methyl]-succinyl-CoA dehydrogenase
   Nicotinamide adenine dinucleotide + (Hydroxymethylphenyl)succinyl-CoA <-> H+ + Nicotinamide adenine dinucleotide - reduced + O-Succinylbenzoyl-CoA  (cytosol)